EMBL GEMs Thermoanaerobaculum aquaticum MP 01: Polyprenyl Metabolism
Organism: Thermoanaerobaculum aquaticum MP 01
3 reactions and 2 genes.
The model file names no subsystems; reactions are grouped by the subsystem or pathway that their identifiers have in BiGG, VMH, KEGG or MetaCyc, so a group may be only a fragment of its pathway.

1. Decaprenyl synthase (DPPS), EC 2.5.1.91
   Farnesyl diphosphate + 7 Isopentenyl diphosphate -> 7 Diphosphate + All trans Decaprenyl diphosphate  (cytosol)
   Genes: WP_038049847.1

2. Undecaprenyl-diphosphate synthase (UDPDPS)
   Isopentenyl diphosphate + All trans Decaprenyl diphosphate -> Diphosphate + Undecaprenyl diphosphate  (cytosol)
   Genes: WP_038049847.1

3. 2C-methyl-D-erythritol 2,4 cyclodiphosphate dehydratase (MECDPDH)
   2-C-methyl-D-erythritol 2,4-cyclodiphosphate + H+ -> 1-hydroxy-2-methyl-2-(E)-butenyl 4-diphosphate + H2O  (cytosol)
   Genes: WP_038050318.1

Genes: WP_038049847.1, WP_038050318.1